Organism: Syntrophaceticus schinkii. Proteins placed by automatic annotation (unreviewed entries).

Member: molybdopterin molybdotransferase (EC 2.10.1.1). Genes: SSCH_1120003 (A0A0B7MAL6), SSCH_1520001 (A0A0B7MDJ0), SSCH_240001 (A0A0B7MDM7), SSCH_240002 (A0A0B7MF28), SSCH_1050013 (A0A0B7MGT8), SSCH_1760007 (A0A0B7MJI8)
  adenylyl-molybdopterin + molybdate = Mo-molybdopterin + AMP + H(+) [RHEA:35047]
Member: GTP 3',8-cyclase (EC 4.1.99.22). Genes: moaA (SSCH_1120007, A0A0B7MH51)
  GTP + AH2 + S-adenosyl-L-methionine = (8S)-3',8-cyclo-7,8-dihydroguanosine 5'-triphosphate + 5'-deoxyadenosine + L-methionine + A + H(+) [RHEA:49576]
Member: cyclic pyranopterin monophosphate synthase (EC 4.6.1.17). Genes: moaC (SSCH_1120006, A0A0B7MIU0)
  (8S)-3',8-cyclo-7,8-dihydroguanosine 5'-triphosphate = cyclic pyranopterin phosphate + diphosphate [RHEA:49580]
Other members. Genes: SSCH_1120004 (A0A0B7MBX3)

Pathway: molybdopterin biosynthesis (cofactor biosynthesis) in Syntrophaceticus schinkii.
